A KEGG organism pathway
Organism: Thioflavicoccus mobilis (Prokaryotes > Bacteria > other Gammaproteobacteria > Thioflavicoccus)
Derived from the reference map by orthology, which does not show that the pathway is active here.

## Reactions
L-Glutamate => L-Glutamyl 5-phosphate. ATP + L-Glutamate <=> ADP + L-Glutamyl 5-phosphate (R00239, EC 2.7.2.11). Catalysed by glutamate 5-kinase: Thimo_1317.
L-Glutamyl 5-phosphate => L-Glutamate 5-semialdehyde. L-Glutamate 5-semialdehyde + Orthophosphate + NADP+ <=> L-Glutamyl 5-phosphate + NADPH + H+ (R03313, EC 1.2.1.41). Catalysed by glutamate-5-semialdehyde dehydrogenase: Thimo_1081.

This pathway is Carbapenem biosynthesis - Thioflavicoccus mobilis.
KEGG pathway tmb00332
Class: Metabolism > Biosynthesis of other secondary metabolites

Carbapenems are broad-spectrum beta-lactam antibiotics, which are often considered as the antibiotics of last resort. A naturally occurring carbapenem, thienamycin, was first discovered in Streptomyces cattleya. This diagram shows how a simple carbapenem, carbapenem-3-carboxylate, is synthesized from malonyl-CoA and pyrroline-5-carboxylate. For structurally complex carbapenems, such as thienamycin, olivanic acid, epi-thienamycin and carbapenems of the OA-6129 group, uncertainty remains about the mechanism and timing for the inversion of the C-5 carbapenam bridgehead, the desaturation of the C-2/C-3 bond and the attachment of the C-2 and C-6 side chains.
